Glycolysis in Veillonella montpellierensis DNF00314

Class: Carbohydrate degradation. Proteins placed by automatic annotation (unreviewed entries).

Sub-pathway: D-glyceraldehyde 3-phosphate and glycerone phosphate from D-glucose
Step 2 of 4: glucose-6-phosphate isomerase (EC 5.3.1.9). Genes: pgi (HMPREF0872_01405, A0A096CSK4)
  alpha-D-glucose 6-phosphate = beta-D-fructose 6-phosphate [RHEA:11816]

Sub-pathway: D-glyceraldehyde 3-phosphate from glycerone phosphate
Step 1 of 1: triose-phosphate isomerase (EC 5.3.1.1). Genes: tpiA (HMPREF0872_00065, A0A096CSS1)
  D-glyceraldehyde 3-phosphate = dihydroxyacetone phosphate [RHEA:18585]

Sub-pathway: pyruvate from D-glyceraldehyde 3-phosphate
Step 2 of 5: phosphoglycerate kinase (EC 2.7.2.3). Genes: pgk (HMPREF0872_00070, A0A096ANM2)
  (2R)-3-phosphoglycerate + ATP = (2R)-3-phospho-glyceroyl phosphate + ADP [RHEA:14801]
Step 3 of 5: phosphoglycerate mutase (2,3-diphosphoglycerate-dependent) (EC 5.4.2.11); phosphoglycerate mutase (2,3-diphosphoglycerate-independent) (EC 5.4.2.12). Genes: gpmI (HMPREF0872_00060, A0A096AMS0)
  (2R)-2-phosphoglycerate = (2R)-3-phosphoglycerate [RHEA:15901]
Step 4 of 5: phosphopyruvate hydratase (EC 4.2.1.11). Genes: eno (HMPREF0872_00055, A0A096C045)
  (2R)-2-phosphoglycerate = phosphoenolpyruvate + H2O [RHEA:10164]
Step 5 of 5: pyruvate kinase (EC 2.7.1.40). Genes: HMPREF0872_05070 (A0A096AL46)
  pyruvate + ATP = phosphoenolpyruvate + ADP + H(+) [RHEA:18157]
